935434 targets
Arabidopsis lyrata, PlantRegMap

Method: promoter scan with the factor's binding motif, no further support

Genes with the motif in their promoter (1253):
311240, 311313, 311324, 311843, 312271, 312580, 312599, 312620, 312882, 313049, 313543, 313572, 313639, 313993, 314065, 314421, 314745, 314878, 314947, 315069, 315930, 316331, 316612, 316788, 316819,
317083, 317589, 317739, 317898, 318449, 318572, 318717, 318885, 319024, 319176, 319456, 319567, 319944, 320045, 320270, 320434, 320744, 320921, 321151, 322019, 322085, 322272, 322480, 322676, 322696,
322709, 323005, 323168, 323209, 323331, 323586, 323654, 323669, 323685, 323833, 324032, 324077, 324433, 324508, 324883, 325150, 325169, 325255, 325603, 326016, 326334, 326979, 326991, 328078, 328325,
328336, 328525, 328581, 328776, 329048, 329352, 329577, 330455, 330665, 330887, 330904, 330947, 331131, 331183, 331225, 331707, 331733, 331859, 332265, 332565, 333044, 333053, 333237, 333392, 333465,
333513, 333566, 333922, 333980, 334363, 334563, 334804, 334850, 335233, 335256, 335306, 335308, 335550, 336147, 336206, 336233, 336237, 336756, 336806, 336820, 336994, 337039, 337067, 337098, 337343,
337393, 337635, 337783, 337885, 338603, 338633, 338750, 338769, 338947, 339044, 339532, 339621, 339915, 340294, 340511, 340677, 341076, 341099, 341204, 341755, 341959, 342260, 342398, 342844, 343134,
343146, 343169, 343233, 343774, 343873, 344113, 344395, 344577, 344590, 344670, 345126, 345960, 346994, 347039, 347271, 347366, 347425, 347431, 347512, 348107, 348779, 348782, 349113, 349470, 349540,
349604, 349774, 350146, 350903, 350938, 351426, 351540, 351886, 352092, 352151, 352166, 352427, 353102, 353562, 354097, 354188, 354611, 354767, 355259, 355774, 356397, 356399, 356527, 356728, 356893,
357521, 357570, 357611, 357817, 358053, 358185, 358227, 358506, 358729, 358754, 358858, 359033, 359384, 359541, 359594, 359596, 359609, 359639, 359646, 470079, 470081, 470153, 470171, 470202, 470213,
470234, 470251, 470259, 470362, 470364, 470418, 470561, 470629, 470704, 470736, 470810, 470811, 470882, 470916, 471106, 471112, 471138, 471257, 471300, 471301, 471310, 471652, 471685, 471894, 471936,
471960, 471979, 471993, 472067, 472079, 472127, 472150, 472180, 472233, 472327, 472549, 472580, 472587, 472598, 472633, 472658, 472886, 472990, 473098, 473107, 473176, 473228, 473309, 473311, 473472,
473486, 473569, 473645, 473787, 473867, 473872, 473996, 474162, 474203, 474215, 474241, 474268, 474542, 474545, 474546, 474562, 474563, 474663, 474687, 474797, 474857, 474889, 475075, 475086, 475168,
475202, 475282, 475495, 475499, 475721, 475772, 475803, 475814, 475823, 475950, 476004, 476197, 476315, 476336, 476461, 476515, 476614, 476698, 476701, 476729, 477059, 477180, 477298, 477332, 477351,
477352, 477353, 477411, 477452, 477496, 477520, 477521, 477682, 477864, 477922, 477952, 478001, 478063, 478254, 478401, 478464, 478465, 478579, 478636, 478948, 478950, 478970, 478971, 479200, 479266,
479304, 479325, 479518, 479641, 479762, 479810, 479857, 479891, 479910, 479925, 479938, 479958, 479971, 479980, 479998, 480093, 480108, 480132, 480306, 480308, 480348, 480386, 480572, 480636, 480637,
480687, 480711, 480760, 480767, 480844, 480954, 481204, 481209, 481262, 481294, 481300, 481407, 481450, 481458, 481701, 481721, 481757, 481759, 481807, 481873, 481927, 482042, 482047, 482130, 482244,
482492, 482494, 482498, 482524, 482613, 482682, 482744, 482876, 482958, 483429, 483616, 483684, 483695, 483732, 483764, 483801, 484055, 484092, 484112, 484149, 484160, 484253, 484262, 484328, 484442,
484649, 484659, 484754, 484805, 484806, 484897, 484900, 484955, 484965, 484968, 484989, 485127, 485209, 485217, 485314, 485372, 485385, 485452, 485471, 485482, 485548, 486123, 486155, 486176, 486213,
486264, 486501, 486521, 486522, 486559, 486596, 486615, 486728, 486769, 486774, 486783, 486784, 486794, 486840, 486909, 487162, 487165, 487251, 487347, 487444, 487791, 488135, 488180, 488313, 488314,
488489, 488575, 488635, 488658, 488687, 488728, 488766, 488786, 488788, 489028, 489200, 489241, 489279, 489488, 489648, 489663, 489982, 490026, 490205, 490246, 490284, 490476, 490527, 490642, 490643,
490697, 490739, 490803, 490815, 490852, 490930, 490934, 491014, 491060, 491116, 491124, 491524, 491780, 491792, 491796, 491811, 491817, 492153, 492252, 492352, 492485, 492521, 492664, 492692, 492693,
492863, 492869, 492923, 492998, 493100, 493126, 493129, 493145, 493314, 493412, 493510, 493583, 493763, 493828, 493915, 493934, 493945, 493953, 493967, 494103, 494165, 494505, 494572, 494579, 494659,
494807, 494821, 494823, 494855, 495012, 495036, 495113, 495232, 495306, 495607, 495663, 495766, 495834, 495848, 495958, 496052, 496148, 496270, 496387, 496480, 496620, 496682, 496683, 496790, 496819,
496820, 496844, 496872, 496910, 496932, 497246, 497263, 497456, 497488, 497572, 887358, 887377, 887450, 887503, 887504, 887517, 887565, 887640, 887669, 887679, 887721, 887737, 887774, 887851, 887940,
888335, 888512, 888770, 888801, 888976, 889195, 889838, 889956, 890236, 890303, 890387, 890477, 890578, 890697, 890936, 891028, 891076, 891137, 891181, 891237, 891309, 891327, 891335, 891370, 891600,
891841, 891933, 892225, 892283, 892425, 893082, 893746, 893755, 894063, 894102, 894141, 894491, 894626, 894757, 894896, 895265, 895396, 895406, 895411, 895513, 895839, 895867, 895873, 895999, 896100,
896454, 896724, 896735, 897114, 897115, 897165, 897167, 897252, 897334, 897335, 897345, 897358, 897389, 897419, 897439, 897447, 897840, 898355, 899104, 899203, 899437, 899542, 899689, 899782, 899808,
900102, 900118, 900387, 900434, 900473, 900701, 900741, 900750, 900811, 900835, 900998, 901208, 901220, 901459, 901922, 901967, 902574, 902591, 902651, 902782, 902806, 902826, 903004, 903064, 903320,
903601, 904144, 904725, 905056, 905064, 905531, 905698, 905913, 905989, 906015, 906101, 906155, 906179, 906268, 906318, 906345, 906372, 906399, 906481, 906648, 906697, 907172, 907180, 907367, 907632,
907839, 908029, 908513, 908653, 909112, 909249, 909351, 909468, 910228, 910977, 910982, 911216, 911461, 911684, 911743, 912501, 912583, 912837, 913003, 913079, 913086, 913375, 913410, 913460, 913492,
913534, 913598, 913606, 913642, 913657, 913849, 913909, 914269, 914740, 914882, 914913, 915066, 915091, 915117, 915119, 915144, 915237, 915601, 915626, 915685, 915747, 915861, 915870, 915959, 916250,
916256, 916277, 916339, 916553, 916555, 916613, 916728, 916896, 916914, 917207, 917508, 917732, 917892, 918140, 918311, 918394, 918607, 918672, 918995, 919111, 919143, 919222, 919223, 919288, 919374,
919517, 919886, 919969, 920029, 920074, 920365, 920522, 920564, 920600, 920672, 920737, 921022, 921026, 921121, 921263, 921296, 921362, 921363, 921381, 921494, 921530, 921545, 921548, 921606, 921674,
921729, 921747, 921752, 921778, 921783, 921807, 921968, 922049, 922161, 922214, 922217, 922237, 922256, 922318, 922408, 922568, 922573, 922640, 922673, 922723, 922942, 922958, 923147, 923153, 923193,
923251, 923365, 923366, 923379, 923403, 923482, 923518, 923557, 923591, 923596, 923687, 923753, 924153, 924260, 924340, 924459, 924478, 924499, 924530, 924531, 924663, 924708, 924726, 924910, 925019,
925046, 925053, 925128, 925133, 925197, 925309, 925331, 925338, 925354, 925912, 926011, 926121, 926155, 926293, 926322, 926547, 926609, 926644, 926663, 926698, 926700, 926733, 926836, 926902, 927082,
927157, 927270, 927433, 927517, 927520, 927538, 927551, 927592, 927622, 927697, 927706, 927748, 927833, 927910, 928156, 928275, 928279, 928358, 928366, 928432, 928481, 928539, 928634, 928694, 928695,
928820, 928862, 928875, 929099, 929111, 929301, 929328, 929488, 929506, 929564, 929682, 929694, 929695, 929976, 929977, 930004, 930030, 930138, 930147, 930148, 930151, 930194, 930229, 930355, 930374,
930465, 930482, 930544, 930742, 930743, 930823, 930905, 931052, 931207, 931303, 931330, 931351, 931375, 931525, 931606, 931792, 931939, 932028, 932042, 932108, 932181, 932280, 932325, 932406, 932464,
932548, 932568, 932711, 932757, 932800, 932931, 932954, 932998, 933191, 933308, 933437, 933450, 933646, 933658, 933819, 933852, 933901, 933986, 934018, 934346, 934391, 934482, 934828, 934902, 934929,
935096, 935150, 935176, 935295, 935495, 935521, 935730, 935759, 935904, 935920, 935986, 936004, 936005, 936255, 936256, 936456, 936481, 936489, 936491, 936492, 936587, 936637, 936693, 936698, 936786,
936828, 936987, 937015, 937021, 937176, 937299, 937428, 937568, 937611, 937683, 937723, 937728, 937924, 937932, 937948, 938022, 938119, 938385, 938515, 938644, 938727, 938899, 938978, 938990, 939086,
939090, 939103, 939120, 939208, 939229, 939270, 939340, 939440, 939441, 939543, 939605, 939666, 939849, 939998, 940009, 940076, 940175, 940325, 940511, 940570, 940598, 940600, 940650, 940706, 940755,
940771, 941015, 941021, 941035, 941053, 941071, 941117, 941198, 941199, 941200, 941230, 941395, 941404, 941410, 941473, 941522, 941623, 941784, 941785, 941786, 941792, 941802, 941983, 942024, 942130,
942407, 942413, 942558, 942583, 942596, 942704, 942728, 942788, 942815, 942928, 942962, 943213, 943245, 943255, 943325, 943339, 943349, 943396, 943609, 943625, 943647, 943769, 943830, 943991, 943996,
944003, 944075, 944125, 944205, 944253, 944298, 944393, 944508, 944554, 944690, 944785, 944802, 944893, 944981, 945082, 945111, 945188, 945285, 945414, 945487, 945574, 945614, 945854, 945857, 946041,
946100, 946141, 946241, 946256, 946318, 946418, 946420, 946475, 946608, 946655, 946710, 947014, 947105, 947129, 947150, 947151, 947205, 947222, 947452, 947481, 947484, 947574, 947595, 947602, 947629,
947722, 947731, 947825, 947896, 947898, 947918, 948014, 948148, 948265, 948267, 948291, 948332, 948499, 948509, 948601, 948785, 948877, 948975, 948992, 949013, 949031, 949034, 949143, 949163, 949182,
949189, 949403, 949560, 949628, 949655, 949695, 949959, 949999, 950033, 950351, 950384, 950414, 950547, 950687, 950744, 950837, 950858, 950964, 950989, 950998, 951102, 951404, 951424, 951425, 951503,
951637, 951675, 951679, 951681, 951726, 951872, 951922, 951925, 952009, 952076, 952082, 952086, 952099, 952189, 952205, 952293, 952352, 952368, 952385, 952450, 952511, 952512, 952513, 952590, 952620,
952629, 952638, 952640
